# arrhythmogenic right ventricular dysplasia 11

Organism: Mus musculus
Source: Rat Genome Database disease ontology annotations
Evidence codes: ISO sequence orthology

An arrhythmogenic right ventricular dysplasia that has material basis in heterozygous mutation in the desmocollin-2 gene (DSC2) on chromosome 18q.

Genes annotated directly (1):
- Dsc2 (desmocollin 2): ISO from CTD; ISO from OMIM; ISO from ClinVar PMID:16199547

Identifier: DOID:0110082
Synonyms: ARRHYTHMOGENIC RIGHT VENTRICULAR CARDIOMYOPATHY, TYPE 11; ARVC11; ARVD11; familial arrhythmogenic right ventricular dysplasia 11; familial arrhythmogenic right ventricular dysplasia 11, and mild palmoplantar keratoderma with or without woolly hair; familial arrhythmogenic right ventricular dysplasia 11, with mild palmoplantar keratoderma and woolly hair
Parent terms: is a arrhythmogenic right ventricular cardiomyopathy
